Organism: Micromonospora olivasterospora. Proteins placed by automatic annotation (unreviewed entries).

Member: D-glycero-beta-D-manno-heptose 1-phosphate adenylyltransferase (EC 2.7.7.70). Genes: JD77_02967 (A0A562IAA1)
  D-glycero-beta-D-manno-heptose 1-phosphate + ATP + H(+) = ADP-D-glycero-beta-D-manno-heptose + diphosphate [RHEA:27465]

Pathway: LPS core biosynthesis (bacterial outer membrane biogenesis) in Micromonospora olivasterospora.
